Pyruvate metabolism - Rickettsia akari
KEGG pathway rak00620
Organism: Rickettsia akari (Prokaryotes > Bacteria > Alphaproteobacteria > Rickettsia)
The steps and any description are KEGG's general ones. This genome's genes are matched to them by orthology.
Class: Metabolism > Carbohydrate metabolism

## Pyruvate oxidation, pyruvate => acetyl-CoA (module M00307, complete in this genome)
1) Pyruvate + Thiamin diphosphate => 2-(alpha-Hydroxyethyl)thiamine diphosphate. Pyruvate + Thiamin diphosphate <=> 2-(alpha-Hydroxyethyl)thiamine diphosphate + CO2 (R00014, EC 1.2.4.1). Catalysed by pyruvate dehydrogenase E1 component subunit alpha: A1C_01885; pyruvate dehydrogenase E1 component subunit beta: A1C_01890.
2) 2-(alpha-Hydroxyethyl)thiamine diphosphate + Enzyme N6-(lipoyl)lysine <=> [Dihydrolipoyllysine-residue acetyltransferase] S-acetyldihydrolipoyllysine + Thiamin diphosphate (R03270, EC 1.2.4.1). Catalysed by pyruvate dehydrogenase E1 component subunit alpha: A1C_01885; pyruvate dehydrogenase E1 component subunit beta: A1C_01890.
3) [Dihydrolipoyllysine-residue acetyltransferase] S-acetyldihydrolipoyllysine <=> Acetyl-CoA + Enzyme N6-(dihydrolipoyl)lysine. Acetyl-CoA + Enzyme N6-(dihydrolipoyl)lysine <=> CoA + [Dihydrolipoyllysine-residue acetyltransferase] S-acetyldihydrolipoyllysine (R02569, EC 2.3.1.12). Catalysed by pyruvate dehydrogenase E2 component (dihydrolipoyllysine-residue acetyltransferase): A1C_03755.
- Alternative to steps 1-3: Pyruvate => Acetyl-CoA. Pyruvate + CoA + NAD+ <=> Acetyl-CoA + CO2 + NADH + H+ (R00209, EC 1.2.1.104). Catalysed by pyruvate dehydrogenase E1 component subunit alpha: A1C_01885; pyruvate dehydrogenase E1 component subunit beta: A1C_01890; dihydrolipoyl dehydrogenase: A1C_04135, A1C_06210; pyruvate dehydrogenase E2 component (dihydrolipoyllysine-residue acetyltransferase): A1C_03755.
4) Enzyme N6-(dihydrolipoyl)lysine <=> Enzyme N6-(lipoyl)lysine. Enzyme N6-(dihydrolipoyl)lysine + NAD+ <=> Enzyme N6-(lipoyl)lysine + NADH + H+ (R07618, EC 1.8.1.4). Catalysed by dihydrolipoyl dehydrogenase: A1C_04135, A1C_06210.

## Phosphate acetyltransferase-acetate kinase pathway, acetyl-CoA => acetate (module M00579, complete in this genome)
1) Acetyl-CoA <=> Acetyl phosphate. Acetyl-CoA + Orthophosphate <=> CoA + Acetyl phosphate (R00230, EC 2.3.1.8). Catalysed by phosphate acetyltransferase: A1C_00825.
2) Acetyl phosphate <=> Acetate. ATP + Acetate <=> ADP + Acetyl phosphate (R00315, EC 2.7.2.1). Catalysed by acetate kinase: A1C_00830.

## CAM (Crassulacean acid metabolism), light (module M00169, complete in this genome)
1) (S)-Malate <=> Pyruvate + CO2. (S)-Malate + NADP+ <=> Pyruvate + CO2 + NADPH + H+ (R00216, EC 1.1.1.40). Catalysed by malate dehydrogenase (oxaloacetate-decarboxylating)(NADP+): A1C_02765.
2) Pyruvate <=> Phosphoenolpyruvate. ATP + Pyruvate + Orthophosphate <=> AMP + Phosphoenolpyruvate + Diphosphate (R00206, EC 2.7.9.1). Catalysed by pyruvate, orthophosphate dikinase: A1C_03640.

## Further reactions
- Oxaloacetate <=> (S)-Malate. (S)-Malate + NAD+ <=> Oxaloacetate + NADH + H+ (R00342, EC 1.1.1.37). Catalysed by malate dehydrogenase: A1C_02825.
- Acetyl-CoA => Acetoacetyl-CoA. 2 Acetyl-CoA <=> CoA + Acetoacetyl-CoA (R00238, EC 2.3.1.9). Catalysed by acetyl-CoA C-acetyltransferase: A1C_05820.
- (S)-Malate <=> Fumarate. (S)-Malate <=> Fumarate + H2O (R01082, EC 4.2.1.2). Catalysed by fumarate hydratase, class II: fumC (A1C_05130).

## Modules complete in this genome
- Phosphate acetyltransferase-acetate kinase pathway, acetyl-CoA => acetate (M00579)
- Pyruvate oxidation, pyruvate => acetyl-CoA (M00307)
- CAM (Crassulacean acid metabolism), light (M00169)
